L-serine biosynthesis in Mitsuokella multacida DSM 20544

Class: Amino-acid biosynthesis. Proteins placed by automatic annotation (unreviewed entries).

Sub-pathway: L-serine from 3-phospho-D-glycerate
Step 1 of 3: phosphoglycerate dehydrogenase (EC 1.1.1.95); 2-oxoglutarate reductase (EC 1.1.1.399). Genes: serA (MITSMUL_04842, C9KN31)
  (2R)-3-phosphoglycerate + NAD(+) = 3-phosphooxypyruvate + NADH + H(+) [RHEA:12641]
  (R)-2-hydroxyglutarate + NAD(+) = 2-oxoglutarate + NADH + H(+) [RHEA:49612]
Step 2 of 3: phosphoserine transaminase (EC 2.6.1.52). Genes: serC (MITSMUL_04839, C9KN28)
  O-phospho-L-serine + 2-oxoglutarate = 3-phosphooxypyruvate + L-glutamate [RHEA:14329]
  4-(phosphooxy)-L-threonine + 2-oxoglutarate = (R)-3-hydroxy-2-oxo-4-phosphooxybutanoate + L-glutamate [RHEA:16573]
